# MGAT4A
Organism: Homo sapiens
Evidence: text mining, prediction, high-throughput screens or automatic expansion of pathway diagrams; not curated as such by hand
Identifier: Q9UM21
Protein name: Alpha-1,3-mannosyl-glycoprotein 4-beta-N-acetylglucosaminyltransferase A

Text-mined or predicted regulation:
1. Transcription factors without a cited paper, each regulates transcription of MGAT4A: CEBPA, CTCF, EGR1, ESR1, ETS1, FOXA1, FOXP1, GATA3, HNF4A, RUNX1, TAL1, TFAP2C [PAZAR, DoRothEA confidence D]; E2F4 [HOCOMOCO, PAZAR, DoRothEA confidence C]; GATA2 [JASPAR, PAZAR, DoRothEA confidence C]; MAF, MYB, STAT5B [ReMap, DoRothEA confidence D]